Protein biosynthesis > ribosome biogenesis > small ribosomal subunit (SSU) > SSU proteome > component eS19
Chenopodium quinoa, MapMan bin assignment (MapMan store resource 546)

Identifier: 17.1.3.1.24
Parent bin: Protein biosynthesis > ribosome biogenesis > small ribosomal subunit (SSU) > SSU proteome

Genes assigned to this bin (4):
- aur62018191-ra
- aur62038678-ra
- aur62021587-ra
- aur62008505-ra
